One subsystem of Path2Models BMID000000140701, a genome-scale metabolic model of Drosophila yakuba: 24 reactions and 42 genes.
The model assigns no subsystems; reactions are grouped by the KEGG pathway of their KEGG reaction, so a group may be only a fragment of its pathway. Arrows are two-way because the pipeline did not curate directions.

- (6S)-5,6,7,8-tetrahydrofolate + N-formylmethionyl-tRNA(fMet) ⇌ 10-formyltetrahydrofolate(2-) + Met-tRNA(Met) in the intracellular. 10-Formyltetrahydrofolate:L-methionyl-tRNA N-formyltransferase (EC 2.1.2.9), encoded by LOC6538988.
- H(+) + diphosphate(3-) + AMP + Met-tRNA(Met) ⇌ ATP + L-methionine zwitterion + tRNA(Met) in the intracellular. L-Methionine:tRNAMet ligase (AMP-forming) (EC 6.1.1.10), encoded by MetRS-m or MetRS.
- ATP + L-glutamate + tRNA(Glu) ⇌ diphosphate(3-) + AMP + L-glutamyl-tRNA(Glu) in the intracellular. L-glutamate:tRNA(Glu) ligase (AMP-forming) (EC 6.1.1.17, 6.1.1.24), encoded by Dyak_GE10841 or Dyak_GE22553 or GluRS-m.
- H(+) + diphosphate(3-) + AMP + L-isoleucyl-tRNA(Ile) ⇌ L-isoleucine zwitterion + ATP + tRNA(Ile) in the intracellular. L-Isoleucine:tRNA(Ile) ligase (AMP-forming) (EC 6.1.1.5), encoded by IleRS-m or IleRS or Dyak_GE23171.
- H(+) + diphosphate(3-) + AMP + Asn-tRNA(Asn) ⇌ L-asparagine zwitterion + ATP + tRNA(Asn) in the intracellular. L-Asparagine:tRNA(Asn) ligase (AMP-forming) (EC 6.1.1.22), encoded by AsnRS-m or AsnRS.
- H(+) + diphosphate(3-) + AMP + L-histidyl-tRNA(His) ⇌ L-histidine zwitterion + ATP + tRNA(His) in the intracellular. L-Histidine:tRNA(His) ligase (AMP-forming) (EC 6.1.1.21), encoded by HisRS.
- H(+) + diphosphate(3-) + AMP + L-phenylalanyl-tRNA(Phe) ⇌ ATP + tRNA(Phe) + L-phenylalanine in the intracellular. L-Phenylalanine:tRNA(Ala) ligase (AMP-forming) (EC 6.1.1.20), encoded by beta-PheRS or PheRS-m or alpha-PheRS.
- 2 H(+) + diphosphate(3-) + AMP + Arg-tRNA(Arg) ⇌ ATP + L-argininium(1+) + tRNA(Arg) in the intracellular. L-Arginine:tRNA(Arg) ligase (AMP-forming) (EC 6.1.1.19), encoded by ArgRS or ArgRS-m.
- H(+) + diphosphate(3-) + AMP + Gln-tRNA(Gln) ⇌ ATP + L-glutamine zwitterion + tRNA(Gln) in the intracellular. L-Glutamine:tRNA(Gln) ligase (AMP-forming) (EC 6.1.1.18), encoded by GlnRS.
- H(+) + ATP + L-cysteine zwitterion + tRNA(Cys) ⇌ diphosphate(3-) + AMP + L-cysteinyl-tRNA(Cys) in the intracellular. L-Cysteine:tRNA(Cys) ligase (AMP-forming) (EC 6.1.1.16), encoded by CysRS or CysRS-m.
- H(+) + diphosphate(3-) + AMP + glycyl-tRNA(Gly) ⇌ glycine + ATP + tRNA(Gly) in the intracellular. glycine:tRNA(Gly) ligase (AMP-forming) (EC 6.1.1.14), encoded by GlyRS.
- ATP + L-aspartate(1-) + tRNA(Asp) ⇌ diphosphate(3-) + AMP + L-aspartyl-tRNA(Asn) in the intracellular. L-Aspartate:tRNA(Asp) ligase (AMP-forming) (EC 6.1.1.12, 6.1.1.23), encoded by AspRS or AspRS-m.
- H(+) + diphosphate(3-) + AMP + L-seryl-tRNA(Ser) ⇌ ATP + L-serine + tRNA(Ser) in the intracellular. L-Serine:tRNA(Ser) ligase (AMP-forming) (EC 6.1.1.11), encoded by Slimp or SerRS or SerRS-m.
- H(+) + ATP + L-serine + tRNA(Sec) ⇌ diphosphate(3-) + AMP + L-seryl-tRNA(Sec) in the intracellular. L-serine:tRNASec ligase (AMP-forming) (EC 6.1.1.11), encoded by Slimp or SerRS or SerRS-m.
- H(+) + diphosphate(3-) + AMP + L-valyl-tRNA(Val) ⇌ L-valine zwitterion + ATP + tRNA(Val) in the intracellular. L-Valine:tRNAVal ligase (AMP-forming) (EC 6.1.1.9), encoded by ValRS or ValRS-m.
- H(+) + diphosphate(3-) + AMP + Ala-tRNA(Ala) ⇌ ATP + L-alanine zwitterion + tRNA(Ala) in the intracellular. L-Alanine:tRNA(Ala) ligase (AMP-forming) (EC 6.1.1.7), encoded by AlaRS or AlaRS-m.
- H(+) + ATP + L-lysinium(1+) + MNXM95609 ⇌ diphosphate(3-) + AMP + L-lysyl-tRNA(Lys) in the intracellular. L-Lysine:tRNALys ligase (AMP-forming) (EC 6.1.1.6), encoded by LysRS.
- H(+) + diphosphate(3-) + AMP + Leu-tRNA(Leu) ⇌ L-leucine zwitterion + ATP + tRNA(Leu) in the intracellular. L-Leucine:tRNA(Leu) ligase (AMP-forming) (EC 6.1.1.4), encoded by LeuRS or LeuRS-m.
- H(+) + diphosphate(3-) + AMP + L-threonyl-tRNA(Thr) ⇌ L-threonine zwitterion + ATP + tRNA(Thr) in the intracellular. L-Threonine:tRNA(Thr) ligase (AMP-forming) (EC 6.1.1.3), encoded by ThrRS.
- H(+) + diphosphate(3-) + AMP + L-tryptophyl-tRNA(Trp) ⇌ ATP + tRNA(Trp) + L-tryptophan zwitterion in the intracellular. L-Tryptophan -tRNA(Trp) ligase (AMP-forming) (EC 6.1.1.2), encoded by TrpRS-m or TrpRS.
- H(+) + diphosphate(3-) + AMP + L-tyrosyl-tRNA(Tyr) ⇌ ATP + L-tyrosine zwitterion + tRNA(Tyr) in the intracellular. L-Tyrosine:tRNA(Tyr) ligase (AMP-forming) (EC 6.1.1.1), encoded by TyrRS-m or Dyak_GE22552 or TyrRS.
- H(+) + diphosphate(3-) + AMP + L-prolyl-tRNA(Pro) ⇌ L-proline + ATP + tRNA(Pro) in the intracellular. L-proline:tRNA(Pro) ligase (AMP-forming) (EC 6.1.1.15), encoded by Dyak_GE10841 or ProRS-m.
- ATP + L-seryl-tRNA(Sec) ⇌ O-Phosphoseryl-tRNA(Sec) + ADP in the intracellular. L-seryl-tRNA(Sec) kinase (EC 2.7.1.164), encoded by Dyak_GE17373.
- selenophosphate + H2O + O-Phosphoseryl-tRNA(Sec) ⇌ 2 phosphate + L-selenocysteinyl-tRNA(Sec) in the intracellular. selenophosphate:O-phospho-L-seryl-tRNA(Sec) selenium transferase (EC 2.9.1.2), encoded by LOC6537491.

Subsystem: Aminoacyl-tRNA biosynthesis